# Nucleotide metabolism > deoxynucleotides > salvage pathway > nucleoside diphosphate kinase

Organism: Punica granatum
Source: MapMan bin assignment (PLAZA 5.0)

Genes assigned to this bin (4):
PGR042G0681 PGR042G0731 PGR042G2223 PGR044G2572

Identifier: 6.3.2.4
Parent bin: Nucleotide metabolism > deoxynucleotides > salvage pathway
